A KEGG organism pathway
Organism: Vibrio gazogenes (Prokaryotes > Bacteria > other Gammaproteobacteria > Vibrio)
Genes are placed on KEGG's reference pathway by orthology. The organism may not use every step.

Reactions:
* 5-Aminopentanoate <=> 5-Oxopentanoate. 5-Aminopentanoate + 2-Oxoglutarate <=> 5-Oxopentanoate + L-Glutamate (R02274, EC 2.6.1.48). Catalysed by 4-aminobutyrate aminotransferase / (S)-3-amino-2-methylpropionate transaminase / 5-aminovalerate transaminase: BSQ33_11210.
* 5-Oxopentanoate <=> Glutarate. 5-Oxopentanoate + NAD+ + H2O <=> Glutarate + NADH + H+ (R02401, EC 1.2.1.20). Catalysed by succinate-semialdehyde dehydrogenase / glutarate-semialdehyde dehydrogenase: gabD (BSQ33_11215).
* Crotonoyl-CoA => (S)-3-Hydroxybutanoyl-CoA. (S)-3-Hydroxybutanoyl-CoA <=> Crotonoyl-CoA + H2O (R03026, EC 4.2.1.17). Catalysed by 3-hydroxyacyl-CoA dehydrogenase / enoyl-CoA hydratase / 3-hydroxybutyryl-CoA epimerase: BSQ33_14030; 3-hydroxyacyl-CoA dehydrogenase / enoyl-CoA hydratase / 3-hydroxybutyryl-CoA epimerase / enoyl-CoA isomerase: BSQ33_08730.
* (S)-3-Hydroxybutanoyl-CoA <=> Acetoacetyl-CoA. (S)-3-Hydroxybutanoyl-CoA + NAD+ <=> Acetoacetyl-CoA + NADH + H+ (R01975, EC 1.1.1.35). Catalysed by 3-hydroxyacyl-CoA dehydrogenase / enoyl-CoA hydratase / 3-hydroxybutyryl-CoA epimerase: BSQ33_14030; 3-hydroxyacyl-CoA dehydrogenase / enoyl-CoA hydratase / 3-hydroxybutyryl-CoA epimerase / enoyl-CoA isomerase: BSQ33_08730.
* Acetoacetyl-CoA => Acetyl-CoA. 2 Acetyl-CoA <=> CoA + Acetoacetyl-CoA (R00238, EC 2.3.1.9). Catalysed by acetyl-CoA C-acetyltransferase: BSQ33_16870.
* L-Lysine <=> D-Lysine (R00460, EC 5.1.1.10). Catalysed by amino-acid racemase: BSQ33_20190.
* (R)-2-Hydroxyglutarate <=> 2-Oxoglutarate (R13036, EC 1.1.-.-). Catalysed by (R)-2-hydroxyglutarate dehydrogenase: BSQ33_00120.
* [Dihydrolipoyllysine-residue succinyltransferase] S-glutaryldihydrolipoyllysine => Glutaryl-CoA. Glutaryl-CoA + Enzyme N6-(dihydrolipoyl)lysine <=> CoA + [Dihydrolipoyllysine-residue succinyltransferase] S-glutaryldihydrolipoyllysine (R02571, EC 2.3.1.61). Catalysed by 2-oxoglutarate dehydrogenase E2 component (dihydrolipoamide succinyltransferase): BSQ33_03910.
* Enzyme N6-(dihydrolipoyl)lysine => Enzyme N6-(lipoyl)lysine. Enzyme N6-(dihydrolipoyl)lysine + NAD+ <=> Enzyme N6-(lipoyl)lysine + NADH + H+ (R07618, EC 1.8.1.4). Catalysed by dihydrolipoyl dehydrogenase: BSQ33_11580.
* D-Lysine <=> 6-Amino-2-oxohexanoate. D-Lysine + 2-Oxo acid <=> 6-Amino-2-oxohexanoate + D-Amino acid (R02851, EC 2.6.1.21). Catalysed by D-alanine transaminase: BSQ33_02990.

Name of this pathway: Lysine degradation - Vibrio gazogenes
KEGG pathway vga00310
Class: Metabolism > Amino acid metabolism
